L-leucine biosynthesis in Chitinilyticum piscinae

Class: Amino-acid biosynthesis. Proteins placed by automatic annotation (unreviewed entries).

Sub-pathway: L-leucine from 3-methyl-2-oxobutanoate
Step 1 of 4: 2-isopropylmalate synthase (EC 2.3.3.13). Genes: leuA (INR99_00830, A0A8J7KCJ9)
  3-methyl-2-oxobutanoate + acetyl-CoA + H2O = (2S)-2-isopropylmalate + CoA + H(+) [RHEA:21524]
Step 2 of 4: 3-isopropylmalate dehydratase (EC 4.2.1.33). Genes: leuD (INR99_08910, A0A8J7FRE6), leuC (INR99_08920, A0A8J7G137)
  (2R,3S)-3-isopropylmalate = (2S)-2-isopropylmalate [RHEA:32287]
Step 3 of 4: 3-isopropylmalate dehydrogenase (EC 1.1.1.85). Genes: leuB (INR99_08900, A0A8J7KAU1)
  (2R,3S)-3-isopropylmalate + NAD(+) = 4-methyl-2-oxopentanoate + CO2 + NADH [RHEA:32271]
Step 4 of 4: branched-chain-amino-acid transaminase (EC 2.6.1.42). Genes: ilvE (INR99_13110, A0A8J7G2P5)
  L-valine + 2-oxoglutarate = 3-methyl-2-oxobutanoate + L-glutamate [RHEA:24813]
  L-isoleucine + 2-oxoglutarate = (S)-3-methyl-2-oxopentanoate + L-glutamate [RHEA:24801]
  L-leucine + 2-oxoglutarate = 4-methyl-2-oxopentanoate + L-glutamate [RHEA:18321]
